Organism: Postia placenta MAD-698-R-SB12. Proteins placed by automatic annotation (unreviewed entries).

Sub-pathway: AMP from IMP
Step 1 of 2: adenylosuccinate synthase (EC 6.3.4.4). Genes: POSPLADRAFT_1167927 (A0A1X6NAH3)
  IMP + L-aspartate + GTP = N(6)-(1,2-dicarboxyethyl)-AMP + GDP + phosphate + 2 H(+) [RHEA:15753]
Step 2 of 2: adenylosuccinate lyase (EC 4.3.2.2). Genes: POSPLADRAFT_1050543 (A0A1X6MJY7)
  (2S)-2-[5-amino-1-(5-phospho-beta-D-ribosyl)imidazole-4-carboxamido]succinate = 5-amino-1-(5-phospho-beta-D-ribosyl)imidazole-4-carboxamide + fumarate [RHEA:23920]
  N(6)-(1,2-dicarboxyethyl)-AMP = fumarate + AMP [RHEA:16853]

Pathway: AMP biosynthesis via de novo pathway (purine metabolism) in Postia placenta MAD-698-R-SB12.
